Valine, leucine, and isoleucine metabolism in Citreicella thiooxidans DSM 10146
Subsystem of EMBL GEMs Citreicella thiooxidans DSM 10146, a genome-scale metabolic model of Citreicella thiooxidans DSM 10146. It holds 18 reactions and 21 genes.
The model file names no subsystems; reactions are grouped by the subsystem or pathway that their identifiers have in BiGG, VMH, KEGG or MetaCyc, so a group may be only a fragment of its pathway.

1. Acetolactate synthase (ACLS), EC 2.2.1.6
   H+ + 2 Pyruvate => (S)-2-Acetolactate + CO2  (cytosol)
   Genes: xsc [WP_089962982_1] or (BLQ77_RS07350 [WP_008884808_1] and ilvN [WP_008885116_1])

2. Ketol-acid reductoisomerase (2,3-dihydroxy-3-methylbutanoate) (KARA1), EC 1.1.1.86
   (R)-2,3-Dihydroxy-3-methylbutanoate + NADP+ <=> (S)-2-Acetolactate + H+ + NADPH  (cytosol)
   Genes: ilvC [WP_008884831_1]

3. Dihydroxy-acid dehydratase (2,3-dihydroxy-3-methylbutanoate) (DHAD1), EC 4.2.1.9
   (R)-2,3-Dihydroxy-3-methylbutanoate => 3-Methyl-2-oxobutanoate + H2O  (cytosol)
   Genes: BLQ77_RS09680 [WP_008886774_1] or BLQ77_RS13675 [WP_008887783_1] or ilvD [WP_040384699_1] or araD [WP_089963486_1]

4. 2-isopropylmalate synthase (IPPS), EC 2.3.3.13
   3-Methyl-2-oxobutanoate + Acetyl-CoA + H2O => 3-Carboxy-3-hydroxy-4-methylpentanoate + CoA + H+  (cytosol)
   Genes: BLQ77_RS04940 [WP_008887244_1] or cimA [WP_089955817_1]

5. 2-isopropylmalate hydratase (IPPMIb), EC 4.2.1.33
   2-Isopropylmaleate + H2O <=> 3-Carboxy-3-hydroxy-4-methylpentanoate  (cytosol)
   Genes: leuC [WP_089963038_1] or (leuC [WP_089959999_1] and leuD [WP_089960000_1]) or (leuD [WP_089960000_1] and leuC [WP_089963038_1]) or (leuD [WP_089963036_1] and leuC [WP_089963038_1])

6. Valine dehydrogenase (VALDHr), EC 1.4.1.23, 1.4.1.9
   H2O + NAD+ + L-Valine <=> 3-Methyl-2-oxobutanoate + H+ + NADH + Ammonium  (cytosol)
   Genes: BLQ77_RS17205 [WP_089961434_1]

7. Valine transaminase (VALTA), EC 2.6.1.6
   2-Oxoglutarate + L-Valine <=> 3-Methyl-2-oxobutanoate + L-Glutamate  (cytosol)
   Genes: BLQ77_RS10610 [WP_008883276_1] or BLQ77_RS19270 [WP_008884222_1] or BLQ77_RS27025 [WP_089964175_1]

8. Isoleucine transaminase (ILETA), EC 2.6.1.42
   2-Oxoglutarate + L-Isoleucine <=> (S)-3-Methyl-2-oxopentanoate + L-Glutamate  (cytosol)
   Genes: BLQ77_RS10610 [WP_008883276_1] or BLQ77_RS19270 [WP_008884222_1]

9. Leucine transaminase (LEUTA), EC 2.6.1.67
   2-Oxoglutarate + L-Leucine <=> 4-Methyl-2-oxopentanoate + L-Glutamate  (cytosol)
   Genes: BLQ77_RS10610 [WP_008883276_1] or BLQ77_RS27025 [WP_089964175_1]

10. Leucine transaminase (irreversible) (LEUTAi), EC 2.6.1.67
   4-Methyl-2-oxopentanoate + L-Glutamate => 2-Oxoglutarate + L-Leucine  (cytosol)
   Genes: BLQ77_RS10610 [WP_008883276_1] or BLQ77_RS19270 [WP_008884222_1] or BLQ77_RS09435 [WP_089958253_1]

11. L leucine dehydrogenase (LLEUDr), EC 1.4.1.9
   H2O + L-Leucine + NAD+ <=> 4-Methyl-2-oxopentanoate + H+ + NADH + Ammonium  (cytosol)
   Genes: BLQ77_RS17205 [WP_089961434_1]

12. 3-isopropylmalate dehydrogenase (IPMD), EC 1.1.1.85
   3-Carboxy-2-hydroxy-4-methylpentanoate + NAD+ => 3-Carboxy-4-methyl-2-oxopentanoate + H+ + NADH  (cytosol)
   Genes: leuB [WP_089963035_1]

13. 2-Oxo-4-methyl-3-carboxypentanoate decarboxylation (OMCDC), EC 1.1.1.85
   3-Carboxy-4-methyl-2-oxopentanoate + H+ => 4-Methyl-2-oxopentanoate + CO2  (cytosol)
   Genes: none (spontaneous)

14. 3-isopropylmalate dehydratase (IPPMIa), EC 4.2.1.33
   3-Carboxy-2-hydroxy-4-methylpentanoate <=> 2-Isopropylmaleate + H2O  (cytosol)
   Genes: leuC [WP_089963038_1] or (leuC [WP_089959999_1] and leuD [WP_089960000_1]) or (leuD [WP_089960000_1] and leuC [WP_089963038_1]) or (leuD [WP_089963036_1] and leuC [WP_089963038_1])

15. L-threonine deaminase (THRD_L), EC 4.3.1.19
   L-Threonine => 2-Oxobutanoate + Ammonium  (cytosol)
   Genes: ilvA [WP_089956308_1] or BLQ77_RS08755 [WP_089957990_1] or bhcB [WP_089959648_1]

16. 2-aceto-2-hydroxybutanoate synthase (ACHBS), EC 2.2.1.6
   2-Oxobutanoate + H+ + Pyruvate => (S)-2-Aceto-2-hydroxybutanoate + CO2  (cytosol)
   Genes: BLQ77_RS07350 [WP_008884808_1] and ilvN [WP_008885116_1]

17. Ketol-acid reductoisomerase (2-Acetolactate) (KARA2), EC 1.1.1.86
   (S)-2-Aceto-2-hydroxybutanoate + H+ + NADPH <=> (R)-2,3-Dihydroxy-3-methylpentanoate + NADP+  (cytosol)
   Genes: ilvC [WP_008884831_1]

18. Dihydroxy-acid dehydratase (2,3-dihydroxy-3-methylpentanoate) (DHAD2), EC 4.2.1.9
   (R)-2,3-Dihydroxy-3-methylpentanoate => (S)-3-Methyl-2-oxopentanoate + H2O  (cytosol)
   Genes: BLQ77_RS09680 [WP_008886774_1] or BLQ77_RS13675 [WP_008887783_1] or ilvD [WP_040384699_1] or araD [WP_089963486_1]